# Chloroalkane and chloroalkene degradation - Candidatus Competibacteraceae bacterium Lyne_18-Q3-R50-59_BATAC.383_cln
KEGG pathway cbly00625
Organism: Candidatus Competibacteraceae bacterium Lyne_18-Q3-R50-59_BATAC.383_cln (Prokaryotes > Bacteria > other Gammaproteobacteria > unclassified Gammaproteobacteria)
Derived from the reference map by orthology, which does not show that the pathway is active here.
Only part of this genome's gene assignments is listed here.
Class: Metabolism > Xenobiotics biodegradation and metabolism

[Reactions]
  Chloroacetic acid => Glycolate. Chloroacetic acid + H2O <=> Glycolate + Hydrochloric acid (R05287, EC 3.8.1.2). Catalysed by 2-haloacid dehalogenase: IPM89_04080.
  Acetylene => Ethylene. Acetylene + Reduced ferredoxin + 2 H+ + ATP + H2O <=> Ethylene + Oxidized ferredoxin + ADP + Orthophosphate (R05496, EC 1.18.6.1). Catalysed by nitrogenase molybdenum-iron protein alpha chain: nifD (IPM89_08015); nitrogenase iron protein NifH: nifH (IPM89_08010).
